# Photosynthesis > calvin cycle > ribulose-1,5-bisphosphat carboxylase/oxygenase (RuBisCo) activity > RuBisCo assembly > assembly factor (RAF2)

Organism: Acer truncatum
Source: MapMan bin assignment (PLAZA 5.0)

Genes assigned to this bin (2):
- Atru.chr6.138
- Atru.chr6.1968

Identifier: 1.2.1.2.6
Parent bin: Photosynthesis > calvin cycle > ribulose-1,5-bisphosphat carboxylase/oxygenase (RuBisCo) activity > RuBisCo assembly
